Leading strand synthesis

Organism: Physcomitrella patens
Source: Plant Reactome R-PPA-9675815

Inferred computationally, by protein orthology, from the curated rice pathway; names of forms and residue numbers follow that pathway's proteins.

Parent pathway: DNA strand Elongation

Steps in order:

Step 1. Binding of RFC
Equation: RNA primer:origin duplex:DNA primer + RFC heteropentamer -> RFC heteropentamer:RNA primer:DNA primer:origin duplex
Compartment: nucleoplasm
Where:
  RNA primer:origin duplex:DNA primer = complex of DNA primer, RNA primer:origin duplex:DNA polymerase alpha:primase complex
  RNA primer:origin duplex:DNA polymerase alpha:primase complex = complex of RNA primer, origin of replication, DNA polymerase alpha:primase
  DNA polymerase alpha:primase = complex of LOC112286868, LOC112287200, LOC112294185, Ghost homologue of POLA4
  RFC heteropentamer = complex of LOC112275181, LOC112279378, LOC112290299, LOC112293544, LOC112277445
  RFC heteropentamer:RNA primer:DNA primer:origin duplex = complex of RFC heteropentamer, RNA primer:origin duplex:DNA primer
Follows, from another pathway: Synthesis of 20 nucelotide primer at origin (in DNA replication Initiation)
Followed by: step 2

Step 2. Formation of sliding clamp
Equation: RFC heteropentamer:RNA primer:DNA primer:origin duplex + PCNA homotrimer + ATP -> ADP + RFC heteropentamer:RNA primer:DNA primer:origin duplex:PCNA homotrimer
Compartment: nucleoplasm
Where:
  PCNA homotrimer = complex of 3 Homologues of PCNA
  Homologues of PCNA = any of Pp3c4_11630, LOC112290025
  RFC heteropentamer:RNA primer:DNA primer:origin duplex:PCNA homotrimer = complex of RFC heteropentamer, RNA primer:origin duplex:DNA primer, PCNA homotrimer
Followed by: step 3

Step 3. Dissociation of RFC after sliding clamp formation
Equation: RFC heteropentamer:RNA primer:DNA primer:origin duplex:PCNA homotrimer -> RFC heteropentamer + RNA primer:DNA primer:origin duplex:PCNA homotrimer
Compartment: nucleoplasm
Where:
  RNA primer:DNA primer:origin duplex:PCNA homotrimer = complex of RNA primer:origin duplex:DNA primer, PCNA homotrimer
Followed by: step 4

Step 4. Formation of Processive complex
Equation: RNA primer:DNA primer:origin duplex:PCNA homotrimer + DNA polymerase delta tetramer -> Processive complex
Compartment: nucleoplasm
Where:
  DNA polymerase delta tetramer = complex of Ghost homologue of POLD1, LOC112279428, LOC112278383, LOC112280908
  Processive complex = complex of DNA polymerase delta tetramer, RNA primer:DNA primer:origin duplex:PCNA homotrimer
Leads on, in another pathway, to: Formation of Okazaki fragments (in Lagging strand synthesis)

Genes (13): LOC112275181, LOC112277445, LOC112278383, LOC112279378, LOC112279428, LOC112280908, LOC112286868, LOC112287200, LOC112290025, LOC112290299, LOC112293544, LOC112294185, Pp3c4_11630